# Phenylalanine metabolism - Acetobacter ascendens
KEGG pathway aasc00360
Organism: Acetobacter ascendens (Prokaryotes > Bacteria > Alphaproteobacteria > Acetobacter)
Genes are placed on KEGG's reference pathway by orthology. The organism may not use every step.
Class: Metabolism > Amino acid metabolism

Reactions:
Phenylpyruvate <=> L-Phenylalanine. L-Phenylalanine + 2-Oxoglutarate <=> Phenylpyruvate + L-Glutamate (R00694, EC 2.6.1.1, 2.6.1.9). Catalysed by aspartate aminotransferase: A4S02_07925, A4S02_07930; histidinol-phosphate aminotransferase: A4S02_00300.
D-Phenylalanine => Phenylpyruvate. D-Phenylalanine + H2O + Quinone <=> Phenylpyruvate + Ammonia + Hydroquinone (R01374, EC 1.4.5.1). Catalysed by D-amino-acid dehydrogenase: A4S02_01105, A4S02_13365.
Phenylacetaldehyde <=> Phenylacetic acid. Phenylacetaldehyde + NAD+ + H2O <=> Phenylacetic acid + NADH + H+ (R02536, EC 1.2.1.39). Catalysed by phenylacetaldehyde dehydrogenase: A4S02_09410.
L-Phenylalanine => Phenethylamine. L-Phenylalanine <=> Phenethylamine + CO2 (R00699, EC 4.1.1.28). Catalysed by aromatic-L-amino-acid/L-tryptophan decarboxylase: ubiquinol.
Phenethylamine <=> Phenylacetaldehyde. Phenethylamine + Oxygen + H2O <=> Phenylacetaldehyde + Ammonia + Hydrogen peroxide (R02613, EC 1.4.3.4). Catalysed by monoamine oxidase: A4S02_06135.

Other genes on the map:
A4S02_03500: cytochrome
